Organism: Amycolatopsis pretoriensis. Proteins placed by automatic annotation (unreviewed entries).

Sub-pathway: isopentenyl diphosphate from 1-deoxy-D-xylulose 5-phosphate
Step 1 of 6: 1-deoxy-D-xylulose-5-phosphate reductoisomerase (EC 1.1.1.267). Genes: dxr (SAMN05421837_108101, A0A1H5RAR8)
  2-C-methyl-D-erythritol 4-phosphate + NADP(+) = 1-deoxy-D-xylulose 5-phosphate + NADPH + H(+) [RHEA:13717]
Step 3 of 6: 4-(cytidine 5'-diphospho)-2-C-methyl-D-erythritol kinase (EC 2.7.1.148). Genes: ispE (SAMN05421837_103898, A0A1H5QN38)
  4-CDP-2-C-methyl-D-erythritol + ATP = 4-CDP-2-C-methyl-D-erythritol 2-phosphate + ADP + H(+) [RHEA:18437]
Step 4 of 6: 2-C-methyl-D-erythritol 2,4-cyclodiphosphate synthase (EC 4.6.1.12). Genes: ispF (SAMN05421837_104703, A0A1H5QTQ8)
  4-CDP-2-C-methyl-D-erythritol 2-phosphate = 2-C-methyl-D-erythritol 2,4-cyclic diphosphate + CMP [RHEA:23864]
Step 5 of 6: (E)-4-hydroxy-3-methylbut-2-enyl-diphosphate synthase (flavodoxin) (EC 1.17.7.3). Genes: ispG (SAMN05421837_10898, A0A1H5RAZ8)
  (2E)-4-hydroxy-3-methylbut-2-enyl diphosphate + oxidized [flavodoxin] + H2O + 2 H(+) = 2-C-methyl-D-erythritol 2,4-cyclic diphosphate + reduced [flavodoxin] [RHEA:43604]
Step 6 of 6: 4-hydroxy-3-methylbut-2-enyl diphosphate reductase (EC 1.17.7.4). Genes: ispH (SAMN05421837_103629, A0A1H5QP31)
  isopentenyl diphosphate + 2 oxidized [2Fe-2S]-[ferredoxin] + H2O = (2E)-4-hydroxy-3-methylbut-2-enyl diphosphate + 2 reduced [2Fe-2S]-[ferredoxin] + 2 H(+) [RHEA:24488]
  dimethylallyl diphosphate + 2 oxidized [2Fe-2S]-[ferredoxin] + H2O = (2E)-4-hydroxy-3-methylbut-2-enyl diphosphate + 2 reduced [2Fe-2S]-[ferredoxin] + 2 H(+) [RHEA:24825]

Pathway: isopentenyl diphosphate biosynthesis via DXP pathway (isoprenoid biosynthesis) in Amycolatopsis pretoriensis.
